CTP biosynthesis via de novo pathway in Arthrobacter mobilis

Class: Pyrimidine metabolism. Proteins placed by automatic annotation (unreviewed entries).

Sub-pathway: UDP from UMP (UMPK route)
Step 1 of 1: UMP kinase (EC 2.7.4.22). Genes: pyrH (HGG74_19325, A0A7X6K7M5)
  UMP + ATP = UDP + ADP [RHEA:24400]

Sub-pathway: CTP from UDP
Step 2 of 2: CTP synthase (glutamine hydrolyzing) (EC 6.3.4.2). Genes: pyrG (HGG74_20310, A0A7X6K802)
  UTP + L-glutamine + ATP + H2O = CTP + L-glutamate + ADP + phosphate + 2 H(+) [RHEA:26426]
  UTP + NH4(+) + ATP = CTP + ADP + phosphate + 2 H(+) [RHEA:16597]
  L-glutamine + H2O = L-glutamate + NH4(+) [RHEA:15889]
